# Pentose and glucuronate interconversions - Flavobacterium sediminilitoris
KEGG pathway fsd00040
Organism: Flavobacterium sediminilitoris (Prokaryotes > Bacteria > Bacteroidota > Flavobacterium)
Projected from a reference pathway through KEGG orthologs, so not all of it need apply to this organism.
Class: Metabolism > Carbohydrate metabolism

Reactions:
* UDP-glucose <=> UDP-glucuronate. UDP-glucose + H2O + 2 NAD+ <=> UDP-glucuronate + 2 NADH + 2 H+ (R00286, EC 1.1.1.22). Catalysed by UDPglucose 6-dehydrogenase: LXD69_00665.
* 4-Deoxy-L-threo-hex-4-enopyranuronate <=> 5-Dehydro-4-deoxy-D-glucuronate (R13196, EC 4.2.99.25). Catalysed by unsaturated pyranuronate lyase: LXD69_02970.
* D-Ribulose 5-phosphate <=> D-Xylulose 5-phosphate (R01529, EC 5.1.3.1). Catalysed by ribulose-phosphate 3-epimerase: rpe (LXD69_08555).
